# Glyoxylate and dicarboxylate metabolism - Dickeya dadantii 3937
KEGG pathway ddd00630
Organism: Dickeya dadantii 3937 (Prokaryotes > Bacteria > Enterobacteria > Dickeya)
Projected from a reference pathway through KEGG orthologs, so not all of it need apply to this organism.
Class: Metabolism > Carbohydrate metabolism

## Glyoxylate cycle (module M00012, complete in this genome)
(1) Acetyl-CoA + Oxaloacetate <=> Citrate. Citrate + CoA <=> Acetyl-CoA + H2O + Oxaloacetate (R00351, EC 2.3.3.1). Catalysed by citrate synthase: gltA (Dda3937_01540).
(2) Citrate <=> cis-Aconitate. Citrate <=> cis-Aconitate + H2O (R01325, EC 4.2.1.3). Catalysed by aconitate hydratase: acnA (Dda3937_04039); aconitate hydratase 2 / 2-methylisocitrate dehydratase: acnB (Dda3937_02637).
(3) cis-Aconitate <=> Isocitrate. Isocitrate <=> cis-Aconitate + H2O (R01900, EC 4.2.1.3). Catalysed by aconitate hydratase: acnA; aconitate hydratase 2 / 2-methylisocitrate dehydratase: acnB.
(4) Isocitrate => Glyoxylate. Isocitrate <=> Succinate + Glyoxylate (R00479, EC 4.1.3.1). Catalysed by isocitrate/methylisocitrate lyase: aceA (Dda3937_02128).
(5) Acetyl-CoA + Glyoxylate <=> (S)-Malate. (S)-Malate + CoA <=> Acetyl-CoA + H2O + Glyoxylate (R00472, EC 2.3.3.9). Catalysed by malate synthase: aceB (Dda3937_02127).
(6) (S)-Malate <=> Oxaloacetate. (S)-Malate + NAD+ <=> Oxaloacetate + NADH + H+ (R00342, EC 1.1.1.37). Catalysed by malate dehydrogenase: mdh (Dda3937_03529).

## Further reactions
  2-Phosphoglycolate => Glycolate. 2-Phosphoglycolate + H2O <=> Glycolate + Orthophosphate (R01334, EC 3.1.3.18). Catalysed by phosphoglycolate phosphatase: Dda3937_01911, gph (Dda3937_04187), indB (Dda3937_00973).
  Hydrogen peroxide => Oxygen. 2 Hydrogen peroxide <=> Oxygen + 2 H2O (R00009, EC 1.11.1.6). Catalysed by catalase: Dda3937_03164.
  Glycine => L-Serine. 5,10-Methylenetetrahydrofolate + Glycine + H2O <=> Tetrahydrofolate + L-Serine (R00945, EC 2.1.2.1). Catalysed by glycine hydroxymethyltransferase: glyA (Dda3937_02384).
  Hydroxypyruvate => D-Glycerate. D-Glycerate + NAD+ <=> Hydroxypyruvate + NADH + H+ (R01388, EC 1.1.1.81). Catalysed by glyoxylate/hydroxypyruvate/2-ketogluconate reductase: tkrA (Dda3937_01015); glyoxylate/hydroxypyruvate reductase: ycdW (Dda3937_03024).
  Hydroxypyruvate => D-Glycerate. D-Glycerate + NADP+ <=> Hydroxypyruvate + NADPH + H+ (R01392, EC 1.1.1.79, 1.1.1.81). Catalysed by glyoxylate/hydroxypyruvate/2-ketogluconate reductase: tkrA; glyoxylate/hydroxypyruvate reductase: ycdW.
  Glycine => Ammonia. Glycine + Tetrahydrofolate + NAD+ <=> 5,10-Methylenetetrahydrofolate + Ammonia + CO2 + NADH + H+ (R01221, EC 1.4.1.27). Catalysed by glycine cleavage system P protein (glycine dehydrogenase): gcvP (Dda3937_02306); dihydrolipoyl dehydrogenase: lpd (Dda3937_03096); glycine cleavage system T protein (aminomethyltransferase): gcvT (Dda3937_02308); glycine cleavage system H protein: gcvH (Dda3937_02307).
  Oxalate => Formate. Oxalate <=> Formate + CO2 (R00522, EC 4.1.1.2). Catalysed by oxalate decarboxylase: Dda3937_00535.
  Formate <=> CO2. Formate + NAD+ <=> H+ + CO2 + NADH (R00519, EC 1.17.1.9). Catalysed by formate dehydrogenase major subunit: fdoG (Dda3937_01829); formate dehydrogenase iron-sulfur subunit: fdoH (Dda3937_01830); formate dehydrogenase subunit gamma: fdoI (Dda3937_01831).
  Oxalyl-CoA => Formyl-CoA. Oxalyl-CoA <=> Formyl-CoA + CO2 (R01908, EC 4.1.1.8). Catalysed by oxalyl-CoA decarboxylase: yfdU (Dda3937_01033).
  Glycolate <=> Glyoxylate. Glycolate + NADP+ <=> Glyoxylate + NADPH + H+ (R00465, EC 1.1.1.79). Catalysed by glyoxylate/hydroxypyruvate/2-ketogluconate reductase: tkrA; glyoxylate/hydroxypyruvate reductase: ycdW.
  L-Glutamate => L-Glutamine. ATP + L-Glutamate + Ammonia <=> ADP + Orthophosphate + L-Glutamine (R00253, EC 6.3.1.2). Catalysed by glutamine synthetase: glnA (Dda3937_01118).
  Hydroxypyruvate <=> 2-Hydroxy-3-oxopropanoate (R01394, EC 5.3.1.22). Catalysed by hydroxypyruvate isomerase: Dda3937_02813.
  D-Glycerate <=> 2-Hydroxy-3-oxopropanoate. D-Glycerate + NAD+ <=> 2-Hydroxy-3-oxopropanoate + NADH + H+ (R01745, EC 1.1.1.60). Catalysed by 2-hydroxy-3-oxopropionate reductase: garR (Dda3937_00191).
  D-Glycerate <=> 2-Hydroxy-3-oxopropanoate. D-Glycerate + NADP+ <=> 2-Hydroxy-3-oxopropanoate + NADPH + H+ (R01747, EC 1.1.1.60). Catalysed by 2-hydroxy-3-oxopropionate reductase: garR.
  D-Glycerate => 2-Phospho-D-glycerate. D-Glycerate + ATP <=> 2-Phospho-D-glycerate + ADP (R08572, EC 2.7.1.165). Catalysed by glycerate 2-kinase: garK (Dda3937_00192).
  Acetate => Acetyl-CoA. ATP + Acetate + CoA <=> AMP + Diphosphate + Acetyl-CoA (R00235, EC 6.2.1.1). Catalysed by acetyl-CoA synthetase: acs (Dda3937_02455).
  4-Hydroxy-2-oxoglutarate <=> Pyruvate + Glyoxylate (R00470, EC 4.1.3.42). Catalysed by 2-dehydro-3-deoxyphosphogluconate aldolase / (4S)-4-hydroxy-2-oxoglutarate aldolase: kdgA (Dda3937_03573).
  N-Formylderivatives => Formate. N-Formyl-L-glutamate + H2O <=> Formate + L-Glutamate (R00525, EC 3.5.1.68). Catalysed by N-formylglutamate deformylase: Dda3937_01675.
  N-Formylderivatives => Formate. 10-Formyltetrahydrofolate + H2O <=> Formate + Tetrahydrofolate (R00944, EC 3.5.1.10). Catalysed by formyltetrahydrofolate deformylase: purU (Dda3937_04046).
  Ethylene glycol <=> Glycolaldehyde. Ethylene glycol + NAD+ <=> Glycolaldehyde + NADH + H+ (R01781, EC 1.1.1.77). Catalysed by lactaldehyde reductase: fucO (Dda3937_02309).
  meso-Tartaric acid <=> 2-Hydroxy-3-oxosuccinate. meso-Tartaric acid + NAD+ <=> 2-Hydroxy-3-oxosuccinate + NADH + H+ (R02545, EC 1.1.1.93). Catalysed by tartrate dehydrogenase/decarboxylase / D-malate dehydrogenase: yeaU (Dda3937_01460).
  (R,R)-Tartaric acid <=> 2-Hydroxy-3-oxosuccinate. (R,R)-Tartaric acid + NAD+ <=> 2-Hydroxy-3-oxosuccinate + NADH + H+ (R06180, EC 1.1.1.93). Catalysed by tartrate dehydrogenase/decarboxylase / D-malate dehydrogenase: yeaU.

## Modules complete in this genome
  Glyoxylate cycle (M00012)
  Glycine cleavage system (M00621)
